Organism: Cicer arietinum ICC4958
Source: Carietinum_icc4958Cyc enzyme list, placed on PMN pathways by enzyme name (computationally predicted pathway/genome database)

Reactions in order:
1. UDP-α-D-xylose <=> UDP-β-L-arabinopyranose (EC 5.1.3.5)
   enzyme: UDP-xylose 4-epimerase, encoded by Ca_01943, Ca_15779, Ca_16032

Genes (3): Ca_01943, Ca_15779, Ca_16032

Pathway name: UDP-β-L-arabinose biosynthesis I (from UDP-α-D-xylose)

Identifier: PWY-63
Synonyms: UDP-L-arabinose biosynthesis (de novo synthesis); UDP-L-arabinose biosynthesis I (from UDP-xylose)
Pathway class: UDP-sugar Biosynthesis
Part of: UDP-sugars interconversion
Linked pathways: UDP-α-D-xylose -> UDP-α-D-xylose biosynthesis
Evidence in the reference record: computational

Summary (from the reference record of this pathway):
General Information: L-Arabinose, the 4-epimer of D-xylose, is a monosaccharide found primarily in plants. It is mainly present in cell wall polymers such as pectic (rhamnogalacturonan I, rhamnogalacturonan II) and hemicellulosic (xylan, xyloglucan) components, as well as in the glycosyl-moieties of proteins such as arabinogalactan proteins and extensions [PMID 10517829, 10640355]. Although little is known of the incorporation of arabinose into these polymers or the contribution of the arabinosyl-substituents to the functions of the wall polymers, it has been demonstrated that arabinose-containing polymers are derived from UDP-L-arabinose, the activated sugar used by arabinosyltransferases. The formation of UDP-L-arabinose occurs via two routes: a) the de novo synthesis route (this pathway) involves the epimerisation of UDP-D-xylose by a UDP-D-xylose 4-epimerase, and b) a salvage pathway leading to the formation of UDP-L-arabinose from free arabinose (UDP-β-L-arabinose biosynthesis II (from β-L-arabinose)). Key Notes on the Enzymes: Few UDP-D-xylose 4-epimerases have been described in the literature although this enzymatic activity has been described for several plants [PMID 192218, 192219, 13821949, 5483919]. One has been purified from wheat germ extract. When the enzymatic activity of this enzyme was tested, the reversible conversion of UDP-L-arabinose (UDP-L-Ara) to UDP-D-xylose (UDP-D-Xyl) was achieved with an equilibrium constant of 1.25 [PMID 5483919]. More recently, the Arabidopsis thaliana MUR4 mutant was described which was shown to be affected in its ability to epimerize UDP-D-Xyl to UDP-L-Ara [PMID 10517829, 12566589]. Although the MUR4 protein was expressed in transgenic yeast cells and shown to possess UDP-D-xylose 4-epimerase activity, the corresponding enzyme has not yet been fully purified. Important Note: In cell wall the majority of arabinose is in a furanose, not pyranose, configuration.
